Thiamine diphosphate biosynthesis in Letharia columbiana

Class: Cofactor biosynthesis. Proteins placed by automatic annotation (unreviewed entries).

Sub-pathway: thiamine diphosphate from thiamine
Step 1 of 1: thiamine diphosphokinase (EC 2.7.6.2). Genes: HO173_002610 (A0A8H6L8E4)
  thiamine + ATP = thiamine diphosphate + AMP + H(+) [RHEA:11576]

Sub-pathway: thiamine phosphate from 4-amino-2-methyl-5-diphosphomethylpyrimidine and 4-methyl-5-(2-phosphoethyl)-thiazole
Step 1 of 1: thiamine phosphate synthase (EC 2.5.1.3); hydroxyethylthiazole kinase (EC 2.7.1.50). Genes: HO173_007246 (A0A8H6FTR2)
  4-methyl-5-(2-phosphooxyethyl)-thiazole + 4-amino-2-methyl-5-(diphosphooxymethyl)pyrimidine + H(+) = thiamine phosphate + diphosphate [RHEA:22328]
  2-[(2R,5Z)-2-carboxy-4-methylthiazol-5(2H)-ylidene]ethyl phosphate + 4-amino-2-methyl-5-(diphosphooxymethyl)pyrimidine + 2 H(+) = thiamine phosphate + CO2 + diphosphate [RHEA:47844]
  2-(2-carboxy-4-methylthiazol-5-yl)ethyl phosphate + 4-amino-2-methyl-5-(diphosphooxymethyl)pyrimidine + 2 H(+) = thiamine phosphate + CO2 + diphosphate [RHEA:47848]
  5-(2-hydroxyethyl)-4-methylthiazole + ATP = 4-methyl-5-(2-phosphooxyethyl)-thiazole + ADP + H(+) [RHEA:24212]
